Pyrimidine synthesis in Fusobacterium nucleatum subsp vincentii ATCC 49256
Subsystem of AGORA2 Fusobacterium nucleatum subsp vincentii ATCC 49256, a genome-scale metabolic model of Fusobacterium nucleatum subsp vincentii ATCC 49256, version 2.01. It holds 9 reactions and 16 genes.

reaction | equation | compartment | EC | gene rule | PMID
Carbamoyl-Phosphate Synthase (Glutamine-Hydrolysing) | 2 ATP + L-glutamine + Water + Bicarbonate => 2 ADP + Carbamoyl phosphate + L-glutamate + 2 proton + hydrogenphosphate | cytosol | 6.3.5.5 | Fusobacterium_nucleatum_subsp_vincentii_ATCC_49256.RAST.CDS.210 and Fusobacterium_nucleatum_subsp_vincentii_ATCC_49256.RAST.CDS.211 | -
aspartate carbamoyltransferase | L-aspartate + Carbamoyl phosphate => N-Carbamoyl-L-aspartate + proton + hydrogenphosphate | cytosol | 2.1.3.2 | Fusobacterium_nucleatum_subsp_vincentii_ATCC_49256.RAST.CDS.208 | -
Dihydroorotase | (S)-dihydroorotate + Water <=> N-Carbamoyl-L-aspartate + proton | cytosol | 3.5.2.3 | Fusobacterium_nucleatum_subsp_vincentii_ATCC_49256.RAST.CDS.209 | -
CTP Synthase (Glutamine) | ATP + L-glutamine + Water + UTP => ADP + CTP + L-glutamate + 2 proton + hydrogenphosphate | cytosol | 6.3.4.2 | - | -
dihydoorotic acid dehydrogenase (quinone8) | (S)-dihydroorotate + Ubiquinone-8 => Orotate + Ubiquinol-8 | cytosol | 1.3.5.2 | Fusobacterium_nucleatum_subsp_vincentii_ATCC_49256.RAST.CDS.213 and Fusobacterium_nucleatum_subsp_vincentii_ATCC_49256.RAST.CDS.212 | -
Orotidine-5-phosphate pyrophosphate phosphoribosyltransferase | Orotate + 5-Phospho-alpha-D-ribose 1-diphosphate => Orotidine 5-phosphate + Diphosphate | cytosol | 2.4.2.10 | Fusobacterium_nucleatum_subsp_vincentii_ATCC_49256.RAST.CDS.215 | -
Orotidine-5-Phosphate Decarboxylase | proton + Orotidine 5-phosphate => Carbon dioxide + UMP | cytosol | 4.1.1.23 | Fusobacterium_nucleatum_subsp_vincentii_ATCC_49256.RAST.CDS.214 | -
dihydroorotic acid (menaquinone-8) | (S)-dihydroorotate + Menaquinone 8 => Menaquinol 8 + Orotate | cytosol | 1.3.5.2 | Fusobacterium_nucleatum_subsp_vincentii_ATCC_49256.RAST.CDS.212 and Fusobacterium_nucleatum_subsp_vincentii_ATCC_49256.RAST.CDS.213 | -
yUMP synthetase | alpha-D-Ribose 5-phosphate + uracil <=> Water + Pseudouridine 5-phosphate | cytosol | 4.2.1.70 | (Fusobacterium_nucleatum_subsp_vincentii_ATCC_49256.RAST.CDS.577 and Fusobacterium_nucleatum_subsp_vincentii_ATCC_49256.RAST.CDS.544) or ((Fusobacterium_nucleatum_subsp_vincentii_ATCC_49256.RAST.CDS.558 or Fusobacterium_nucleatum_subsp_vincentii_ATCC_49256.RAST.CDS.1266 or Fusobacterium_nucleatum_subsp_vincentii_ATCC_49256.RAST.CDS.1265) and unknown gene and Fusobacterium_nucleatum_subsp_vincentii_ATCC_49256.RAST.CDS.1505 and unknown genes and (Fusobacterium_nucleatum_subsp_vincentii_ATCC_49256.RAST.CDS.481 or Fusobacterium_nucleatum_subsp_vincentii_ATCC_49256.RAST.CDS.1037)) | -